# Citrate cycle (TCA cycle) - Nonlabens ulvanivorans
KEGG pathway nul00020
Organism: Nonlabens ulvanivorans (Prokaryotes > Bacteria > Bacteroidota > Nonlabens)
Projected from a reference pathway through KEGG orthologs, so not all of it need apply to this organism.
Only part of this genome's gene assignments is listed here.
Class: Metabolism > Carbohydrate metabolism

The citrate cycle (TCA cycle, Krebs cycle) is an important aerobic pathway for the final steps of the oxidation of carbohydrates and fatty acids. The cycle starts with acetyl-CoA, the activated form of acetate, derived from glycolysis and pyruvate oxidation for carbohydrates and from beta oxidation of fatty acids. The two-carbon acetyl group in acetyl-CoA is transferred to the four-carbon compound of oxaloacetate to form the six-carbon compound of citrate. In a series of reactions two carbons in citrate are oxidized to CO2 and the reaction pathway supplies NADH for use in the oxidative phosphorylation and other metabolic processes. The pathway also supplies important precursor metabolites including 2-oxoglutarate. At the end of the cycle the remaining four-carbon part is transformed back to oxaloacetate. According to the genome sequence data, many organisms seem to lack genes for the full cycle, but contain genes for specific segments.

Citrate cycle (TCA cycle, Krebs cycle) (module M00009, complete in this genome):
1. Acetyl-CoA + Oxaloacetate <=> Citrate. Citrate + CoA <=> Acetyl-CoA + H2O + Oxaloacetate (R00351, EC 2.3.3.1). Catalysed by citrate synthase: R1T42_08255.
2. Citrate <=> Isocitrate. Citrate <=> cis-Aconitate + H2O (R01325, EC 4.2.1.3). Catalysed by aconitate hydratase 2 / 2-methylisocitrate dehydratase: R1T42_07615; aconitate hydratase A / 2-methylisocitrate dehydratase: R1T42_07610. Then: Isocitrate <=> cis-Aconitate + H2O (R01900, EC 4.2.1.3). Catalysed by aconitate hydratase 2 / 2-methylisocitrate dehydratase: R1T42_07615; aconitate hydratase A / 2-methylisocitrate dehydratase: R1T42_07610. Alternatively: Citrate <=> Isocitrate (R01324, EC 4.2.1.3). Catalysed by aconitate hydratase 2 / 2-methylisocitrate dehydratase: R1T42_07615; aconitate hydratase A / 2-methylisocitrate dehydratase: R1T42_07610.
3. Isocitrate => 2-Oxoglutarate. Isocitrate + NADP+ <=> Oxalosuccinate + NADPH + H+ (R01899, EC 1.1.1.42). Catalysed by isocitrate dehydrogenase: R1T42_07075. Then: Oxalosuccinate <=> 2-Oxoglutarate + CO2 (R00268, EC 1.1.1.42). Catalysed by isocitrate dehydrogenase: R1T42_07075. Alternatively: Isocitrate + NADP+ <=> 2-Oxoglutarate + CO2 + NADPH + H+ (R00267, EC 1.1.1.42). Catalysed by isocitrate dehydrogenase: R1T42_07075.
4. 2-Oxoglutarate + Enzyme N6-(lipoyl)lysine => [Dihydrolipoyllysine-residue succinyltransferase] S-succinyldihydrolipoyllysine. 2-Oxoglutarate + Thiamin diphosphate <=> 3-Carboxy-1-hydroxypropyl-ThPP + CO2 (R00621, EC 1.2.4.2). Catalysed by 2-oxoglutarate dehydrogenase E1 component: R1T42_10540. Then: 3-Carboxy-1-hydroxypropyl-ThPP + Enzyme N6-(lipoyl)lysine <=> [Dihydrolipoyllysine-residue succinyltransferase] S-succinyldihydrolipoyllysine + Thiamin diphosphate (R03316, EC 1.2.4.2). Catalysed by 2-oxoglutarate dehydrogenase E1 component: R1T42_10540. Alternatively: 2-Oxoglutarate + Enzyme N6-(lipoyl)lysine <=> [Dihydrolipoyllysine-residue succinyltransferase] S-succinyldihydrolipoyllysine + CO2 (R01700, EC 1.2.4.2). Catalysed by 2-oxoglutarate dehydrogenase E1 component: R1T42_10540.
5. [Dihydrolipoyllysine-residue succinyltransferase] S-succinyldihydrolipoyllysine <=> Succinyl-CoA + Enzyme N6-(dihydrolipoyl)lysine. Succinyl-CoA + Enzyme N6-(dihydrolipoyl)lysine <=> CoA + [Dihydrolipoyllysine-residue succinyltransferase] S-succinyldihydrolipoyllysine (R02570, EC 2.3.1.61). Catalysed by 2-oxoglutarate dehydrogenase E2 component (dihydrolipoamide succinyltransferase): R1T42_00125, R1T42_01015, odhB (R1T42_10535).
6. Enzyme N6-(dihydrolipoyl)lysine <=> Enzyme N6-(lipoyl)lysine. Enzyme N6-(dihydrolipoyl)lysine + NAD+ <=> Enzyme N6-(lipoyl)lysine + NADH + H+ (R07618, EC 1.8.1.4). Catalysed by dihydrolipoyl dehydrogenase: lpdA (R1T42_00855), lpdA (R1T42_06150).
7. Succinyl-CoA <=> Succinate. ATP + Succinate + CoA <=> ADP + Orthophosphate + Succinyl-CoA (R00405, EC 6.2.1.5). Catalysed by succinyl-CoA synthetase alpha subunit: sucD (R1T42_03490); succinyl-CoA synthetase beta subunit: sucC (R1T42_03400).
8. Succinate <=> Fumarate. Quinone + Succinate <=> Hydroquinone + Fumarate (R02164, EC 1.3.5.1). Catalysed by succinate dehydrogenase flavoprotein subunit: R1T42_12200; succinate dehydrogenase iron-sulfur subunit: R1T42_12195; succinate dehydrogenase cytochrome b subunit: R1T42_12205.
9. Fumarate <=> (S)-Malate. (S)-Malate <=> Fumarate + H2O (R01082, EC 4.2.1.2). Catalysed by fumarate hydratase, class II: fumC (R1T42_04840).
10. (S)-Malate => Oxaloacetate. (S)-Malate + NAD+ <=> Oxaloacetate + NADH + H+ (R00342, EC 1.1.1.37). Catalysed by malate dehydrogenase: mdh (R1T42_00245). Alternatively: (S)-Malate + Quinone <=> Oxaloacetate + Hydroquinone (R00361, EC 1.1.5.4). Catalysed by malate dehydrogenase (quinone): mqo (R1T42_07480).

Pyruvate oxidation, pyruvate => acetyl-CoA (module M00307, complete in this genome):
1. Pyruvate + Thiamin diphosphate => 2-(alpha-Hydroxyethyl)thiamine diphosphate. Pyruvate + Thiamin diphosphate <=> 2-(alpha-Hydroxyethyl)thiamine diphosphate + CO2 (R00014, EC 1.2.4.1). Catalysed by pyruvate dehydrogenase E1 component subunit alpha: pdhA (R1T42_14160); pyruvate dehydrogenase E1 component subunit beta: R1T42_10030.
2. 2-(alpha-Hydroxyethyl)thiamine diphosphate + Enzyme N6-(lipoyl)lysine <=> [Dihydrolipoyllysine-residue acetyltransferase] S-acetyldihydrolipoyllysine + Thiamin diphosphate (R03270, EC 1.2.4.1). Catalysed by pyruvate dehydrogenase E1 component subunit alpha: pdhA; pyruvate dehydrogenase E1 component subunit beta: R1T42_10030.
3. [Dihydrolipoyllysine-residue acetyltransferase] S-acetyldihydrolipoyllysine <=> Acetyl-CoA + Enzyme N6-(dihydrolipoyl)lysine. Acetyl-CoA + Enzyme N6-(dihydrolipoyl)lysine <=> CoA + [Dihydrolipoyllysine-residue acetyltransferase] S-acetyldihydrolipoyllysine (R02569, EC 2.3.1.12). Catalysed by pyruvate dehydrogenase E2 component (dihydrolipoyllysine-residue acetyltransferase): R1T42_14165.
  Alternative to steps 1-3: Pyruvate => Acetyl-CoA. Pyruvate + CoA + NAD+ <=> Acetyl-CoA + CO2 + NADH + H+ (R00209, EC 1.2.1.104). Catalysed by pyruvate dehydrogenase E1 component subunit alpha: pdhA; pyruvate dehydrogenase E1 component subunit beta: R1T42_10030; dihydrolipoyl dehydrogenase: lpdA; pyruvate dehydrogenase E2 component (dihydrolipoyllysine-residue acetyltransferase): R1T42_14165.
4. Enzyme N6-(dihydrolipoyl)lysine <=> Enzyme N6-(lipoyl)lysine. Reaction R07618 (lpdA), as in step 6 of module M00009.

Further reactions:
  Oxaloacetate => Phosphoenolpyruvate. ATP + Oxaloacetate <=> ADP + Phosphoenolpyruvate + CO2 (R00341, EC 4.1.1.49). Catalysed by phosphoenolpyruvate carboxykinase (ATP): pckA (R1T42_10315).

Modules complete in this genome:
  Citrate cycle, first carbon oxidation, oxaloacetate => 2-oxoglutarate (M00010)
  Citrate cycle, second carbon oxidation, 2-oxoglutarate => oxaloacetate (M00011)
  Gluconeogenesis, oxaloacetate => fructose-6P (M00003)
  Citrate cycle (TCA cycle, Krebs cycle) (M00009)
  Pyruvate oxidation, pyruvate => acetyl-CoA (M00307)
